Propanoate degradation in Isosphaera pallida ATCC 43644

Class: Organic acid metabolism. Proteins placed by automatic annotation (unreviewed entries).

Member: methylisocitrate lyase (EC 4.1.3.30). Genes: prpB (Isop_1350, E8QX94)
  (2S,3R)-3-hydroxybutane-1,2,3-tricarboxylate = pyruvate + succinate [RHEA:16809]
